One subsystem of EMBL GEMs Hymenobacter psychrotolerans DSM 18569, a genome-scale metabolic model of Hymenobacter psychrotolerans DSM 18569: 12 reactions and 11 genes.
The model file names no subsystems; reactions are grouped by the subsystem or pathway that their identifiers have in BiGG, VMH, KEGG or MetaCyc, so a group may be only a fragment of its pathway.

1. Phosphoribosylpyrophosphate synthetase, EC 2.7.6.1
   ATP + Alpha-D-Ribose 5-phosphate <-> AMP + H+ + 5-Phospho-alpha-D-ribose 1-diphosphate  (cytosol)
   Genes: WP_073287386.1

2. ATP phosphoribosyltransferase, EC 2.4.2.17
   ATP + 5-Phospho-alpha-D-ribose 1-diphosphate -> Diphosphate + 1-(5-Phosphoribosyl)-ATP  (cytosol)
   Genes: WP_073287558.1

3. Phosphoribosyl-ATP pyrophosphatase, EC 3.6.1.31
   H2O + 1-(5-Phosphoribosyl)-ATP -> H+ + Diphosphate + 1-(5-Phosphoribosyl)-AMP  (cytosol)
   Genes: WP_073287561.1 or WP_073287580.1

4. Phosphoribosyl-AMP cyclohydrolase, EC 3.5.4.19
   H2O + 1-(5-Phosphoribosyl)-AMP -> 1-(5-Phosphoribosyl)-5-[(5-phosphoribosylamino)methylideneamino]imidazole-4-carboxamide  (cytosol)
   Genes: WP_073287561.1 or WP_073287580.1

5. 1-(5-phosphoribosyl)-5-[(5-phosphoribosylamino)methylideneamino)imidazole-4-carboxamide isomerase, EC 5.3.1.16
   1-(5-Phosphoribosyl)-5-[(5-phosphoribosylamino)methylideneamino]imidazole-4-carboxamide <-> 5-[(5-phospho-1-deoxyribulos-1-ylamino)methylideneamino]-1-(5-phosphoribosyl)imidazole-4-carboxamide  (cytosol)
   Genes: WP_073287573.1

6. Imidazole-glycerol-3-phosphate synthase, EC 4.1.3.-
   L-Glutamine + 5-[(5-phospho-1-deoxyribulos-1-ylamino)methylideneamino]-1-(5-phosphoribosyl)imidazole-4-carboxamide -> 5-Amino-1-(5-Phospho-D-ribosyl)imidazole-4-carboxamide + D-erythro-1-(Imidazol-4-yl)glycerol 3-phosphate + L-Glutamate + H+  (cytosol)
   Genes: WP_073287578.1

7. Imidazoleglycerol-phosphate dehydratase, EC 4.2.1.19
   D-erythro-1-(Imidazol-4-yl)glycerol 3-phosphate -> H2O + 3-(Imidazol-4-yl)-2-oxopropyl phosphate  (cytosol)
   Genes: WP_073287567.1

8. Histidinol-phosphate transaminase, EC 2.6.1.9
   L-Glutamate + 3-(Imidazol-4-yl)-2-oxopropyl phosphate -> 2-Oxoglutarate + L-Histidinol phosphate  (cytosol)
   Genes: WP_073287564.1

9. Histidinol-phosphatase, EC 3.1.3.15
   H2O + L-Histidinol phosphate -> L-Histidinol + Phosphate  (cytosol)
   Genes: WP_073281130.1 or WP_073287567.1

10. Histidinol dehydrogenase, EC 1.1.1.23
   H2O + L-Histidinol + 2 Nicotinamide adenine dinucleotide -> 3 H+ + L-Histidine + 2 Nicotinamide adenine dinucleotide - reduced  (cytosol)
   Genes: WP_073287561.1

11. Histidase r, EC 4.3.1.3
   L-Histidine -> Ammonium + Urocanate  (cytosol)
   Genes: WP_073288482.1

12. Urocanase, EC 4.2.1.49
   H2O + Urocanate -> 4-Imidazolone-5-propanoate  (cytosol)
   Genes: WP_073283449.1

Genes: WP_073287558.1, WP_073288482.1, WP_073287561.1, WP_073281130.1, WP_073287567.1, WP_073287564.1, WP_073287578.1, WP_073287580.1, WP_073287573.1, WP_073287386.1, WP_073283449.1

Subsystem: Histidine metabolism